Organism: Daucus carota
Source: MapMan bin assignment (PLAZA 5.0)

Genes assigned to this bin (1):
- DCAR_005794

MapMan bin: Cell cycle organisation > DNA replication > preinitiation > MCM replicative DNA helicase complex > associated component BICE1
Identifier: 13.2.1.2.8
Parent bin: Cell cycle organisation > DNA replication > preinitiation > MCM replicative DNA helicase complex
